Phenylalanine metabolism - Pseudomyrmex gracilis (graceful twig ant)
KEGG pathway pgc00360
Organism: Pseudomyrmex gracilis (graceful twig ant) (Eukaryotes > Animals > Insects > Hymenoptera)
Derived from the reference map by orthology, which does not show that the pathway is active here.
Class: Metabolism > Amino acid metabolism

[Reactions]
  Phenylpyruvate <=> L-Phenylalanine. L-Phenylalanine + 2-Oxoglutarate <=> Phenylpyruvate + L-Glutamate (R00694, EC 2.6.1.1, 2.6.1.5). Catalysed by tyrosine aminotransferase: Tat (109851780); aspartate aminotransferase, cytoplasmic: Got1 (109855172); aspartate aminotransferase, mitochondrial: Got2 (109855208).
  Phenylpyruvate => 2-Hydroxyphenylacetate. Phenylpyruvate + Oxygen <=> 2-Hydroxyphenylacetate + CO2 (R01372, EC 1.13.11.27). Catalysed by 4-hydroxyphenylpyruvate dioxygenase: Hpd (109857600).
  L-Phenylalanine => Phenethylamine. L-Phenylalanine <=> Phenethylamine + CO2 (R00699, EC 4.1.1.28). Catalysed by aromatic-L-amino-acid/L-tryptophan decarboxylase: 109851785, Ddc (109851786).
  L-Phenylalanine => L-Tyrosine. Tetrahydrobiopterin + L-Phenylalanine + Oxygen <=> Dihydrobiopterin + L-Tyrosine + H2O (R01795, EC 1.14.16.1). Catalysed by phenylalanine-4-hydroxylase: Hn (109851997).
